Vmn1r234
Organism: Mus musculus (translated from human by orthology)
Evidence: text mining, prediction, high-throughput screens or automatic expansion of pathway diagrams; not curated as such by hand
Identifier: Q8R298

Text-mined or predicted regulation:
1. Transcription factors without a cited paper, each regulates transcription of Vmn1r234: E2f1, Egr1 [PAZAR, DoRothEA confidence D]